A KEGG organism pathway
Organism: Staphylococcus hsinchuensis (Prokaryotes > Bacteria > Bacilli > Staphylococcus)
Projected from a reference pathway through KEGG orthologs, so not all of it need apply to this organism.
Only part of this genome's gene assignments is listed here.

[Interactions and regulation (reference wiring, genes placed by orthology)]
- blaZ inhibits beta-Lactam antibiotics.
- beta-Lactam antibiotics activates blaR1.
- blaR1 inhibits blaI.
- blaI represses expression of blaZ.

[Genes]
- blaI (QQM35_11065): BlaI family transcriptional regulator, penicillinase repressor [K02171]
- blaR1 (QQM35_11060): bla regulator protein blaR1 [K02172]
- blaZ (QQM35_11055): beta-lactamase class A BlaZ [K18766; EC 3.5.2.6]

This pathway is beta-Lactam resistance - Staphylococcus hsinchuensis.
KEGG pathway shsi01501
Class: Human Diseases > Drug resistance: antimicrobial

The beta-lactam antibiotics are the most widely used group of antibiotics, which exert their effect by interfering with the structural crosslinking of peptidoglycans in bacterial cell walls. Over the past decades, a rapid increase in the number of beta-lactam-resistant clinical isolates is observed. Bacterial resistance to beta-lactam antibiotics can be achieved by any of the following strategies: producing inactivating enzymes called beta-lactamases, altering the beta-lactam targets of penicillin-binding proteins (PBPs), reducing transport of beta-lactams into the periplasmic space via changes in porins, and using the mechanisms for exclusion of beta-lactams by way of efflux pumps. Resistance may result from intrinsic properties of organisms, through gene mutations, and through plasmid- and transposon-specified genes.

[Modules complete in this genome]
- beta-Lactam resistance, Bla system (M00627)
